Organism: Danio rerio

Inferred computationally, by protein orthology, from the curated human pathway; names of forms and residue numbers follow that pathway's proteins.

Steps (the source gives no order):

1. NPPA(124-151) binds NPR1
Homologues of NPPA(124-151) [extracellular region] + NPR1 dimer [plasma membrane] → NPPA(124-151):NPR1 dimer [plasma membrane]
Where:
  Homologues of NPPA(124-151) = any of NPPA(124-151), nppb
  NPR1 dimer = complex of 2 NPR1
  NPPA(124-151):NPR1 dimer = complex of Homologues of NPPA(124-151), NPR1 dimer
Evidence (PubMed): 25202235, 1672777

2. CES1 hydrolyses sacubitril to sacubitrilat
sacubitril + H2O → EtOH + sacubitrilat
Compartment: cytosol
Catalysed by: CES1 trimer [lipid droplet], carboxylesterase activity (EC 3.1.1.1)
Where:
  sacubitril = sacubitril [Guide to Pharmacology:7857]
  EtOH = ethanol
  sacubitrilat = sacubitrilat [Guide to Pharmacology:7858]
  CES1 trimer = complex of 3 Homologues of CES1
  Homologues of CES1 = any of ces2a(18-567), ces3
Evidence (PubMed): 26817948

Participating genes (5): Q1LX84, ces2a, ces3, nppa, nppb

Name of the pathway: Physiological factors
Reactome R-DRE-5578768; GO: regulation of cardiac conduction (GO:1903779)

Parent pathway: Cardiac conduction

Evidence (PubMed): 25202235